UDP-N-acetyl-alpha-D-glucosamine biosynthesis in Tengunoibacter tsumagoiensis

Class: Nucleotide-sugar biosynthesis. Proteins placed by automatic annotation (unreviewed entries).

Sub-pathway: UDP-N-acetyl-alpha-D-glucosamine from N-acetyl-alpha-D-glucosamine 1-phosphate
Step 1 of 1: UDP-N-acetylglucosamine diphosphorylase (EC 2.7.7.23); glucosamine-1-phosphate N-acetyltransferase (EC 2.3.1.157). Genes: glmU (KTT_19070, A0A401ZYV3)
  N-acetyl-alpha-D-glucosamine 1-phosphate + UTP + H(+) = UDP-N-acetyl-alpha-D-glucosamine + diphosphate [RHEA:13509]
  alpha-D-glucosamine 1-phosphate + acetyl-CoA = N-acetyl-alpha-D-glucosamine 1-phosphate + CoA + H(+) [RHEA:13725]
